One subsystem of Hypericibacter-adhaerens (paromita98/RECONSTRUCTION-OF-GENOME-SCALE-METABOLIC-MODEL), a genome-scale metabolic model of Hypericibacter adhaerens: 6 reactions and 8 genes.

1. Acetyl-CoA:acetyl-CoA C-acetyltransferase, EC 2.3.1.9
   2 Acetyl-CoA <=> CoA + Acetoacetyl-CoA  (cytosol)
   Genes: NZ_CP042582_1_2041346_2042512 or NZ_CP042582_1_4502421_4503593 or NZ_CP042582_1_4973079_4971922 or NZ_CP042582_1_5308661_5309782 or NZ_CP042582_1_709560_708397

2. acetyl-CoA:acetoacetyl-CoA C-acetyltransferase (thioester-hydrolysing, carboxymethyl-forming), EC 2.3.3.10, 4.1.3.5
   H2O + Acetyl-CoA + Acetoacetyl-CoA => H+ + CoA + HMG-CoA  (cytosol)

3. (R)-Mevalonate:NADP+ oxidoreductase (CoA acylating), EC 1.1.1.34
   2 H+ + 2 NADPH + HMG-CoA => 2 NADP + CoA + Mevalonic acid  (cytosol)
   Genes: NZ_CP042582_1_617440_616187

4. Isopentenyl-diphosphate delta3-delta2-isomerase, EC 5.3.3.2
   Isopentenyldiphosphate <=> DMAPP  (cytosol)

5. butanoyl-CoA:acetyl-CoA C-butanoyltransferase, EC 2.3.1.9, 2.3.1.16
   Acetyl-CoA + Butyryl-CoA <=> CoA + 3-Oxohexanoyl-CoA  (cytosol)
   Genes: NZ_CP042582_1_4502391_4503671 or NZ_CP042582_1_4973085_4971922

6. Isopentenyl phosphate isomerase, EC 5.3.3.2
   Isopentenyl phosphate <=> DMAP  (cytosol)

Genes: NZ_CP042582_1_2041346_2042512, NZ_CP042582_1_4502421_4503593, NZ_CP042582_1_4973079_4971922, NZ_CP042582_1_5308661_5309782, NZ_CP042582_1_709560_708397, NZ_CP042582_1_4502391_4503671, NZ_CP042582_1_4973085_4971922, NZ_CP042582_1_617440_616187

Subsystem: mevalonate pathway III (archaea)